AMP biosynthesis via salvage pathway in Kitasatospora gansuensis

Class: Purine metabolism. Proteins placed by automatic annotation (unreviewed entries).

Sub-pathway: AMP from ADP
Step 1 of 1: adenylate kinase (EC 2.7.4.3). Genes: adk (F4556_006904, A0A7W7SJ07), adk (F4556_004267, A0A7W7WIF5)
  AMP + ATP = 2 ADP [RHEA:12973]

Sub-pathway: AMP from adenine
Step 1 of 1: adenine phosphoribosyltransferase (EC 2.4.2.7). Genes: apt (F4556_000873, A0A7W7S8N6)
  AMP + diphosphate = 5-phospho-alpha-D-ribose 1-diphosphate + adenine [RHEA:16609]
